Organism: Auxenochlorella protothecoides. Proteins placed by automatic annotation (unreviewed entries).

Sub-pathway: L-threonine from L-aspartate
Step 1 of 5: aspartate kinase (EC 2.7.2.4). Genes: F751_2085 (A0A087SL94)
  L-aspartate + ATP = 4-phospho-L-aspartate + ADP [RHEA:23776]
Step 1 of 5: aspartate kinase (EC 2.7.2.4); homoserine dehydrogenase (EC 1.1.1.3). Genes: F751_0982 (A0A087SRW2), F751_4297 (A0A087SSW8)
  L-aspartate + ATP = 4-phospho-L-aspartate + ADP [RHEA:23776]
  L-homoserine + NADP(+) = L-aspartate 4-semialdehyde + NADPH + H(+) [RHEA:15761]
Step 2 of 5: aspartate-semialdehyde dehydrogenase (EC 1.2.1.11). Genes: F751_3232 (A0A087SFL0)
  L-aspartate 4-semialdehyde + phosphate + NADP(+) = 4-phospho-L-aspartate + NADPH + H(+) [RHEA:24284]

Pathway: L-threonine biosynthesis (amino-acid biosynthesis) in Auxenochlorella protothecoides.
